Redox homeostasis > thiol-based redox regulation > thioredoxin activities > Z-type thioredoxin
Medicago truncatula, MapMan bin assignment (PLAZA 5.0)

Identifier: 10.4.3.7
Parent bin: Redox homeostasis > thiol-based redox regulation > thioredoxin activities

Genes assigned to this bin (2):
- Medtr1g037680
- Medtr3g014240
